Responses to stimuli: abiotic stimuli and stresses

Organism: Eragrostis tef
Source: Plant Reactome R-ETE-8932729; GO: response to stimulus (GO:0050896)

Inferred computationally, by protein orthology, from the curated rice pathway; names of forms and residue numbers follow that pathway's proteins.

Contains the pathways:
- Response to cold temperature
- Response to submergence
- Response to Drought
- Flowering under drought stress
- Response to heavy metals
- Response to salinity
- Gravitropism under normal or artificial gravity environments

Genes (sub-pathways included) (369): Et_10A_000100, Et_10A_000256, Et_10A_000629, Et_10A_000872, Et_10A_001074, Et_10A_001133, Et_10A_001158, Et_10A_001276, Et_10A_001365, Et_10A_001505, Et_10A_001722, Et_10A_001771, Et_10A_002003, Et_10A_002208, Et_10B_002591, Et_10B_002778, Et_10B_003237, Et_10B_003308, Et_10B_003489, Et_10B_003583, Et_10B_003796, Et_10B_003834, Et_10B_004133, Et_10B_004147, Et_10B_004224, Et_10B_004310, Et_1A_004824, Et_1A_005097, Et_1A_005098, Et_1A_005633, Et_1A_005915, Et_1A_006004, Et_1A_006023, Et_1A_006082, Et_1A_006279, Et_1A_006372, Et_1A_006390, Et_1A_006915, Et_1A_006955, Et_1A_007049, Et_1A_007326, Et_1A_007576, Et_1A_007648, Et_1A_007666, Et_1A_007710, Et_1A_007741, Et_1A_007755, Et_1A_007906, Et_1A_008114, Et_1A_008238, Et_1A_008251, Et_1A_008465, Et_1A_008574, Et_1A_008897, Et_1A_009097, Et_1A_009233, Et_1A_009423, Et_1A_009446, Et_1A_009590, Et_1B_010274, Et_1B_010374, Et_1B_010521, Et_1B_010789, Et_1B_010867, Et_1B_010901, Et_1B_010960, Et_1B_010996, Et_1B_011254, Et_1B_011260, Et_1B_011767, Et_1B_011849, Et_1B_011852, Et_1B_011890, Et_1B_012120, Et_1B_012460, Et_1B_012509, Et_1B_012536, Et_1B_012646, Et_1B_012701, Et_1B_012850, Et_1B_012933, Et_1B_013056, Et_1B_013070, Et_1B_013294, Et_1B_013366, Et_1B_013402, Et_1B_013998, Et_1B_014092, Et_1B_014117, Et_1B_014268, Et_1B_014290, Et_1B_014457, Et_2A_014852, Et_2A_015353, Et_2A_015507, Et_2A_015661, Et_2A_015795, Et_2A_015845, Et_2A_015881, Et_2A_016232, Et_2A_016593, Et_2A_016657, Et_2A_016668, Et_2A_016738, Et_2A_016941, Et_2A_017021, Et_2A_017381, Et_2A_017426, Et_2A_017516, Et_2A_017685, Et_2A_017757, Et_2A_017768, Et_2A_017902, Et_2A_018131, Et_2A_018172, Et_2A_018321, Et_2A_018374, Et_2A_018470, Et_2A_018781, Et_2A_018850, Et_2B_018860, Et_2B_019675, Et_2B_019797, Et_2B_019803, Et_2B_019898, Et_2B_019970, Et_2B_019976, Et_2B_020023, Et_2B_020338, Et_2B_020421, Et_2B_020581, Et_2B_020619, Et_2B_020636, Et_2B_020688, Et_2B_020724, Et_2B_020777, Et_2B_021027, Et_2B_021377, Et_2B_021415, Et_2B_021521, Et_2B_021693, Et_2B_021778, Et_2B_021781, Et_2B_021884, Et_2B_022177, Et_2B_022482, Et_2B_022532, Et_2B_022870, Et_3A_023668, Et_3A_024367, Et_3A_024482, Et_3A_024746, Et_3A_024821, Et_3A_024914, Et_3A_024960, Et_3A_024981, Et_3A_025489, Et_3A_025525, Et_3A_025528, Et_3A_025604, Et_3A_025989, Et_3A_026015, Et_3A_026370, Et_3A_026374, Et_3A_026542, Et_3A_026818, Et_3A_026985, Et_3A_026999, Et_3A_027005, Et_3A_027101, Et_3A_027262, Et_3A_027352, Et_3B_027941, Et_3B_028120, Et_3B_028854, Et_3B_028966, Et_3B_029145, Et_3B_029216, Et_3B_029294, Et_3B_029350, Et_3B_029351, Et_3B_029374, Et_3B_029696, Et_3B_029722, Et_3B_029840, Et_3B_029872, Et_3B_029873, Et_3B_030386, Et_3B_030551, Et_3B_030719, Et_3B_030727, Et_3B_030834, Et_3B_030923, Et_3B_031206, Et_3B_031379, Et_3B_031477, Et_3B_031504, Et_3B_031598, Et_3B_031707, Et_4A_031862, Et_4A_032433, Et_4A_032451, Et_4A_032467, Et_4A_032489, Et_4A_032495, Et_4A_032641, Et_4A_032772, Et_4A_033619, Et_4A_033674, Et_4A_033729, Et_4A_033743, Et_4A_033796, Et_4A_033835, Et_4A_034104, Et_4A_034108, Et_4A_034549, Et_4A_034595, Et_4A_034618, Et_4A_034863, Et_4A_034927, Et_4A_035012, Et_4A_035020, Et_4A_035701, Et_4B_036654, Et_4B_036680, Et_4B_036823, Et_4B_036990, Et_4B_037456, Et_4B_037762, Et_4B_037791, Et_4B_037873, Et_4B_037880, Et_4B_037990, Et_4B_038179, Et_4B_038676, Et_4B_038735, Et_4B_039024, Et_4B_039086, Et_4B_039172, Et_4B_039240, Et_4B_039294, Et_4B_039317, Et_4B_039609, Et_4B_039740, Et_4B_039869, Et_4B_040053, Et_5A_040576, Et_5A_040669, Et_5A_040899, Et_5A_041029, Et_5A_041073, Et_5A_041126, Et_5A_041577, Et_5A_042636, Et_5B_043389, Et_5B_043563, Et_5B_043659, Et_5B_043738, Et_5B_043771, Et_5B_043840, Et_5B_044133, Et_5B_045177, Et_5B_045416, Et_6A_046201, Et_6A_046472, Et_6A_046597, Et_6A_046805, Et_6A_047150, Et_6A_047255, Et_6A_047545, Et_6A_047686, Et_6A_048163, Et_6B_048554, Et_6B_048861, Et_6B_048888, Et_6B_049302, Et_6B_049508, Et_6B_049600, Et_7A_050916, Et_7A_051491, Et_7A_052018, Et_7A_052048, Et_7A_052220, Et_7A_052257, Et_7A_052374, Et_7A_052383, Et_7A_052761, Et_7B_053424, Et_7B_053639, Et_7B_053956, Et_7B_054452, Et_7B_054668, Et_7B_054679, Et_7B_054688, Et_7B_054872, Et_7B_054904, Et_7B_055022, Et_7B_055035, Et_8A_056501, Et_8A_056537, Et_8A_056931, Et_8A_056953, Et_8A_057035, Et_8A_057266, Et_8A_057453, Et_8A_057485, Et_8A_057616, Et_8A_057645, Et_8A_057769, Et_8A_057893, Et_8A_058421, Et_8A_058473, Et_8B_058912, Et_8B_059230, Et_8B_059231, Et_8B_059237, Et_8B_059294, Et_8B_059318, Et_8B_059405, Et_8B_059536, Et_8B_059781, Et_8B_060001, Et_8B_060144, Et_8B_060248, Et_8B_060601, Et_8B_060678, Et_8B_060754, Et_8B_060804, Et_9A_060952, Et_9A_061066, Et_9A_061122, Et_9A_061461, Et_9A_061576, Et_9A_061732, Et_9A_062026, Et_9A_062054, Et_9A_062082, Et_9A_062174, Et_9A_062267, Et_9A_062275, Et_9A_062423, Et_9A_062481, Et_9A_062511, Et_9A_062524, Et_9A_062626, Et_9A_063262, Et_9A_063330, Et_9A_063437, Et_9B_063714, Et_9B_063811, Et_9B_064030, Et_9B_064129, Et_9B_064230, Et_9B_064616, Et_9B_064622, Et_9B_064647, Et_9B_064695, Et_9B_064700, Et_9B_064778, Et_9B_064807, Et_9B_064835, Et_9B_064994, Et_9B_065033, Et_9B_065045, Et_9B_065084, Et_9B_065192, Et_9B_065787, Et_9B_065823, Et_9B_066039
Oryza sativa Japonica Group genes: CPK13, CPK5, RBOHE, RBOHF